Organism: Populus alba x Populus glandulosa

Receptors in cell-cell communication lists:
Pag.A02G001982.2.v3.1: listed by PlantPhoneDB; from orthologs
Pag.A02G001982.3.v3.1: listed by PlantPhoneDB; from orthologs
Pag.A02G002011.1.v3.1: listed by PlantPhoneDB; from orthologs
Pag.A10G000540.3.v3.1: listed by PlantPhoneDB; from orthologs
Pag.A10G000540.4.v3.1: listed by PlantPhoneDB; from orthologs
Pag.A10G001393.1.v3.1: listed by PlantPhoneDB; from orthologs
Pag.B01G000481.1.v3.1: listed by PlantPhoneDB; from orthologs
Pag.B01G000481.2.v3.1: listed by PlantPhoneDB; from orthologs
Pag.B01G000494.1.v3.1: listed by PlantPhoneDB; from orthologs
Pag.B05G001361.1.v3.1: listed by PlantPhoneDB; from orthologs
Pag.B06G002012.1.v3.1: listed by PlantPhoneDB; from orthologs
Pag.B10G000835.9.v3.1: listed by PlantPhoneDB; from orthologs

Ligand: Pag.A08G000359.7.v3.1